Organism: Pisum sativum
Source: MapMan bin assignment (PLAZA 5.0)

Genes assigned to this bin (1):
- Psat2g046160

MapMan bin: Cell cycle organisation > mitosis and meiosis > meiotic recombination > meiotic initiation > transcription factor (MMD1/DUET)
Identifier: 13.3.5.1.3
Parent bin: Cell cycle organisation > mitosis and meiosis > meiotic recombination > meiotic initiation
